MapMan bin: Carbohydrate metabolism > starch metabolism > degradation > hydrolysis and phosphorolysis > amylase activities > beta amylase
Species: Oropetium thomaeum
Database: MapMan bin assignment (PLAZA 5.0)
Identifier: 3.2.3.3.1.2
Parent bin: Carbohydrate metabolism > starch metabolism > degradation > hydrolysis and phosphorolysis > amylase activities

Genes assigned to this bin (6):
Ot_Chr1_g20078, Ot_Chr7_g13551, Ot_Chr4_g00037, Ot_Chr2_g06329, Ot_Chr7_gn38079, Ot_Chr1_g19928
